Phospholipid metabolism in Rhinopithecus roxellana

Class: Lipid metabolism. Proteins placed by automatic annotation (unreviewed entries).

Member: 1-acylglycerophosphocholine O-acyltransferase (EC 2.3.1.23); 1-acylglycerol-3-phosphate O-acyltransferase (EC 2.3.1.51); 1-alkylglycerophosphocholine O-acetyltransferase (EC 2.3.1.67); plasmalogen synthase (EC 2.3.1.25). Genes: LPCAT2 (A0A2K6NQG8)
  a 1-acyl-sn-glycero-3-phosphocholine + an acyl-CoA = a 1,2-diacyl-sn-glycero-3-phosphocholine + CoA [RHEA:12937]
  1-hexadecanoyl-sn-glycero-3-phosphocholine + (9Z)-octadecenoyl-CoA = 1-hexadecanoyl-2-(9Z-octadecenoyl)-sn-glycero-3-phosphocholine + CoA [RHEA:35991]
  a 1-acyl-sn-glycero-3-phosphate + an acyl-CoA = a 1,2-diacyl-sn-glycero-3-phosphate + CoA [RHEA:19709]
  a 1-O-alkyl-sn-glycero-3-phosphocholine + acetyl-CoA = a 1-O-alkyl-2-acetyl-sn-glycero-3-phosphocholine + CoA [RHEA:18461]
  a 1-O-(1Z-alkenyl)-sn-glycero-3-phosphocholine + an acyl-CoA = a 1-O-(1Z-alkenyl)-2-acyl-sn-glycero-3-phosphocholine + CoA [RHEA:10344]
  1-O-hexadecyl-sn-glycero-3-phosphocholine + acetyl-CoA = 1-O-hexadecyl-2-acetyl-sn-glycero-3-phosphocholine + CoA [RHEA:37719]
  1-hexadecanoyl-sn-glycero-3-phosphocholine + acetyl-CoA = 1-hexadecanoyl-2-acetyl-sn-glycero-3-phosphocholine + CoA [RHEA:37703]
  1-hexadecanoyl-sn-glycero-3-phosphate + (9Z)-octadecenoyl-CoA = 1-hexadecanoyl-2-(9Z-octadecenoyl)-sn-glycero-3-phosphate + CoA [RHEA:33187]
  1-(9Z-octadecenoyl)-sn-glycero-3-phosphate + (9Z)-octadecenoyl-CoA = 1,2-di-(9Z-octadecenoyl)-sn-glycero-3-phosphate + CoA [RHEA:37131]
  a 1-O-(1Z-alkenyl)-sn-glycero-3-phosphocholine + acetyl-CoA = 1-O-(1Z)-alkenyl-2-acetyl-sn-glycero-3-phosphocholine + CoA [RHEA:37711]
  1-O-octadecyl-sn-glycero-3-phosphocholine + (5Z,8Z,11Z,14Z)-eicosatetraenoyl-CoA = 1-O-octadecyl-2-(5Z,8Z,11Z,14Z)-eicosatetraenoyl-sn-glycero-3-phosphocholine + CoA [RHEA:37747]
  1-(9Z-octadecenoyl)-sn-glycero-3-phosphate + hexadecanoyl-CoA = 1-(9Z)-octadecenoyl-2-hexadecanoyl-sn-glycero-3-phosphate + CoA [RHEA:37143]
  heptadecanoyl-CoA + 1-(9Z-octadecenoyl)-sn-glycero-3-phosphate = 1-(9Z)-octadecenoyl-2-heptadecanoyl-sn-glycero-3-phosphate + CoA [RHEA:37155]
  1-octadecanoyl-sn-glycero-3-phosphocholine + acetyl-CoA = 1-octadecanoyl-2-acetyl-sn-glycero-3-phosphocholine + CoA [RHEA:37707]
  1-(9Z-octadecenoyl)-sn-glycero-3-phosphate + tetradecanoyl-CoA = 1-(9Z)-octadecenoyl-2-tetradecanoyl-sn-glycero-3-phosphate + CoA [RHEA:37171]
  1-heptadecanoyl-sn-glycero-3-phosphate + (9Z)-octadecenoyl-CoA = 1-heptadecanoyl-2-(9Z)-octadecenoyl-sn-glycero-3-phosphate + CoA [RHEA:37151]
  pentadecanoyl-CoA + 1-(9Z-octadecenoyl)-sn-glycero-3-phosphate = 1-(9Z)-octadecenoyl-2-pentadecanoyl-sn-glycero-3-phosphate + CoA [RHEA:37175]
  nonadecanoyl-CoA + 1-(9Z-octadecenoyl)-sn-glycero-3-phosphate = 1-(9Z)-octadecenoyl-2-nonadecanoyl-sn-glycero-3-phosphate + CoA [RHEA:37595]
  1-octadecanoyl-sn-glycero-3-phosphate + (9Z)-octadecenoyl-CoA = 1-octadecanoyl-2-(9Z-octadecenoyl)-sn-glycero-3-phosphate + CoA [RHEA:37163]
  1-O-octadecyl-sn-glycero-3-phosphocholine + acetyl-CoA = 1-O-octadecyl-2-acetyl-sn-glycero-3-phosphocholine + CoA [RHEA:37699]
  1-(9Z-octadecenoyl)-sn-glycero-3-phosphate + (9Z,12Z)-octadecadienoyl-CoA = 1-(9Z)-octadecenoyl-2-(9Z,12Z)-octadecadienoyl-sn-glycero-3-phosphate + CoA [RHEA:37159]
Member: 1-acylglycerophosphocholine O-acyltransferase (EC 2.3.1.23); 1-acylglycerol-3-phosphate O-acyltransferase (EC 2.3.1.51); 1-alkylglycerophosphocholine O-acetyltransferase (EC 2.3.1.67); plasmalogen synthase (EC 2.3.1.25). Genes: LPCAT2 (A0A2K6NQG1)
  a 1-acyl-sn-glycero-3-phosphocholine + an acyl-CoA = a 1,2-diacyl-sn-glycero-3-phosphocholine + CoA [RHEA:12937]
  1-hexadecanoyl-sn-glycero-3-phosphocholine + (9Z)-octadecenoyl-CoA = 1-hexadecanoyl-2-(9Z-octadecenoyl)-sn-glycero-3-phosphocholine + CoA [RHEA:35991]
  a 1-acyl-sn-glycero-3-phosphate + an acyl-CoA = a 1,2-diacyl-sn-glycero-3-phosphate + CoA [RHEA:19709]
  a 1-O-alkyl-sn-glycero-3-phosphocholine + acetyl-CoA = a 1-O-alkyl-2-acetyl-sn-glycero-3-phosphocholine + CoA [RHEA:18461]
  1-O-hexadecyl-sn-glycero-3-phosphocholine + acetyl-CoA = 1-O-hexadecyl-2-acetyl-sn-glycero-3-phosphocholine + CoA [RHEA:37719]
  1-hexadecanoyl-sn-glycero-3-phosphocholine + acetyl-CoA = 1-hexadecanoyl-2-acetyl-sn-glycero-3-phosphocholine + CoA [RHEA:37703]
  a 1-O-(1Z-alkenyl)-sn-glycero-3-phosphocholine + an acyl-CoA = a 1-O-(1Z-alkenyl)-2-acyl-sn-glycero-3-phosphocholine + CoA [RHEA:10344]
  1-hexadecanoyl-sn-glycero-3-phosphate + (9Z)-octadecenoyl-CoA = 1-hexadecanoyl-2-(9Z-octadecenoyl)-sn-glycero-3-phosphate + CoA [RHEA:33187]
  1-(9Z-octadecenoyl)-sn-glycero-3-phosphate + (9Z)-octadecenoyl-CoA = 1,2-di-(9Z-octadecenoyl)-sn-glycero-3-phosphate + CoA [RHEA:37131]
  1-O-octadecyl-sn-glycero-3-phosphocholine + (5Z,8Z,11Z,14Z)-eicosatetraenoyl-CoA = 1-O-octadecyl-2-(5Z,8Z,11Z,14Z)-eicosatetraenoyl-sn-glycero-3-phosphocholine + CoA [RHEA:37747]
  pentadecanoyl-CoA + 1-(9Z-octadecenoyl)-sn-glycero-3-phosphate = 1-(9Z)-octadecenoyl-2-pentadecanoyl-sn-glycero-3-phosphate + CoA [RHEA:37175]
  nonadecanoyl-CoA + 1-(9Z-octadecenoyl)-sn-glycero-3-phosphate = 1-(9Z)-octadecenoyl-2-nonadecanoyl-sn-glycero-3-phosphate + CoA [RHEA:37595]
  1-octadecanoyl-sn-glycero-3-phosphocholine + acetyl-CoA = 1-octadecanoyl-2-acetyl-sn-glycero-3-phosphocholine + CoA [RHEA:37707]
  a 1-O-(1Z-alkenyl)-sn-glycero-3-phosphocholine + acetyl-CoA = 1-O-(1Z)-alkenyl-2-acetyl-sn-glycero-3-phosphocholine + CoA [RHEA:37711]
  1-(9Z-octadecenoyl)-sn-glycero-3-phosphate + hexadecanoyl-CoA = 1-(9Z)-octadecenoyl-2-hexadecanoyl-sn-glycero-3-phosphate + CoA [RHEA:37143]
  heptadecanoyl-CoA + 1-(9Z-octadecenoyl)-sn-glycero-3-phosphate = 1-(9Z)-octadecenoyl-2-heptadecanoyl-sn-glycero-3-phosphate + CoA [RHEA:37155]
  1-O-octadecyl-sn-glycero-3-phosphocholine + acetyl-CoA = 1-O-octadecyl-2-acetyl-sn-glycero-3-phosphocholine + CoA [RHEA:37699]
  1-(9Z-octadecenoyl)-sn-glycero-3-phosphate + tetradecanoyl-CoA = 1-(9Z)-octadecenoyl-2-tetradecanoyl-sn-glycero-3-phosphate + CoA [RHEA:37171]
  1-(9Z-octadecenoyl)-sn-glycero-3-phosphate + (9Z,12Z)-octadecadienoyl-CoA = 1-(9Z)-octadecenoyl-2-(9Z,12Z)-octadecadienoyl-sn-glycero-3-phosphate + CoA [RHEA:37159]
  1-octadecanoyl-sn-glycero-3-phosphate + (9Z)-octadecenoyl-CoA = 1-octadecanoyl-2-(9Z-octadecenoyl)-sn-glycero-3-phosphate + CoA [RHEA:37163]
  1-heptadecanoyl-sn-glycero-3-phosphate + (9Z)-octadecenoyl-CoA = 1-heptadecanoyl-2-(9Z)-octadecenoyl-sn-glycero-3-phosphate + CoA [RHEA:37151]
Member: 1-acylglycerophosphocholine O-acyltransferase (EC 2.3.1.23); 1-acylglycerol-3-phosphate O-acyltransferase (EC 2.3.1.51); 1-alkylglycerophosphocholine O-acetyltransferase (EC 2.3.1.67); plasmalogen synthase (EC 2.3.1.25). Genes: LPCAT1 (A0A2K6PGS3)
  a 1-acyl-sn-glycero-3-phosphocholine + an acyl-CoA = a 1,2-diacyl-sn-glycero-3-phosphocholine + CoA [RHEA:12937]
  1-hexadecanoyl-sn-glycero-3-phosphocholine + (9Z)-octadecenoyl-CoA = 1-hexadecanoyl-2-(9Z-octadecenoyl)-sn-glycero-3-phosphocholine + CoA [RHEA:35991]
  a 1-acyl-sn-glycero-3-phosphate + an acyl-CoA = a 1,2-diacyl-sn-glycero-3-phosphate + CoA [RHEA:19709]
  (9Z,12Z)-octadecadienoyl-CoA + 1-hexadecanoyl-sn-glycero-3-phosphocholine = 1-hexadecanoyl-2-(9Z,12Z-octadecadienoyl)-sn-glycero-3-phosphocholine + CoA [RHEA:35995]
  a 1-O-alkyl-sn-glycero-3-phosphocholine + acetyl-CoA = a 1-O-alkyl-2-acetyl-sn-glycero-3-phosphocholine + CoA [RHEA:18461]
  1-hexadecanoyl-sn-glycero-3-phosphocholine + hexadecanoyl-CoA = 1,2-dihexadecanoyl-sn-glycero-3-phosphocholine + CoA [RHEA:35983]
  1-dodecanoyl-sn-glycero-3-phosphocholine + hexadecanoyl-CoA = 1-dodecanoyl-2-hexadecanoyl-sn-glycero-3-phosphocholine + CoA [RHEA:37511]
  a 1-O-(1Z-alkenyl)-sn-glycero-3-phosphocholine + an acyl-CoA = a 1-O-(1Z-alkenyl)-2-acyl-sn-glycero-3-phosphocholine + CoA [RHEA:10344]
  1-tetradecanoyl-sn-glycero-3-phosphocholine + hexadecanoyl-CoA = 1-tetradecanoyl-2-hexadecanoyl-sn-glycero-3-phosphocholine + CoA [RHEA:37655]
  1-octadecanoyl-sn-glycero-3-phosphocholine + hexadecanoyl-CoA = 1-octadecanoyl-2-hexadecanoyl-sn-glycero-3-phosphocholine + CoA [RHEA:37527]
  dodecanoyl-CoA + 1-hexadecanoyl-sn-glycero-3-phosphocholine = 1-hexadecanoyl-2-dodecanoyl-sn-glycero-3-phosphocholine + CoA [RHEA:37515]
  1-O-hexadecyl-sn-glycero-3-phosphocholine + acetyl-CoA = 1-O-hexadecyl-2-acetyl-sn-glycero-3-phosphocholine + CoA [RHEA:37719]
  1-hexadecanoyl-sn-glycero-3-phosphocholine + acetyl-CoA = 1-hexadecanoyl-2-acetyl-sn-glycero-3-phosphocholine + CoA [RHEA:37703]
  1-(9Z-octadecenoyl)-sn-glycero-3-phosphocholine + hexadecanoyl-CoA = 1-(9Z-octadecenoyl)-2-hexadecanoyl-sn-glycero-3-phosphocholine + CoA [RHEA:37383]
  a 1-acyl-sn-glycero-3-phosphocholine + hexadecanoyl-CoA = 1-acyl-2-hexadecanoyl-sn-glycero-3-phosphocholine + CoA [RHEA:37803]
  (4Z,7Z,10Z,13Z,16Z,19Z)-docosahexaenoyl-CoA + 1-hexadecanoyl-sn-glycero-3-phosphocholine = 1-hexadecanoyl-2-(4Z,7Z,10Z,13Z,16Z,19Z-docosahexaenoyl)-sn-glycero-3-phosphocholine + CoA [RHEA:37475]
  1-acyl-sn-glycero-3-phospho-(1'-sn-glycerol) + an acyl-CoA = a 1,2-diacyl-sn-glycero-3-phospho-(1'-sn-glycerol) + CoA [RHEA:33203]
  1-acyl-sn-glycero-3-phospho-(1'-sn-glycerol) + hexadecanoyl-CoA = 1-acyl-2-hexadecanoyl-sn-glycero-3-phospho-(1'-sn-glycerol) + CoA [RHEA:37807]
  eicosanoyl-CoA + 1-hexadecanoyl-sn-glycero-3-phosphocholine = 1-hexadecanoyl-2-eicosanoyl-sn-glycero-3-phosphocholine + CoA [RHEA:43264]
  1-O-octadecyl-sn-glycero-3-phosphocholine + hexadecanoyl-CoA = 1-O-octadecyl-2-hexadecanoyl-sn-glycero-3-phosphocholine + CoA [RHEA:37839]
  a 1-acyl-sn-glycero-3-phosphate + hexadecanoyl-CoA = 1-acyl-2-hexadecanoyl-sn-glycero-3-phosphate + CoA [RHEA:33315]
  a 1-O-(1Z-alkenyl)-sn-glycero-3-phosphocholine + hexadecanoyl-CoA = 1-O-(1Z)-alkenyl-2-hexadecanoyl-sn-glycero-3-phosphocholine + CoA [RHEA:37819]
  1-eicosanoyl-sn-glycero-3-phosphocholine + hexadecanoyl-CoA = 1-eicosanoyl-2-hexadecanoyl-sn-glycero-3-phosphocholine + CoA [RHEA:37843]
  tetradecanoyl-CoA + 1-hexadecanoyl-sn-glycero-3-phosphocholine = 1-hexadecanoyl-2-tetradecanoyl-sn-glycero-3-phosphocholine + CoA [RHEA:37867]
  1-hexadecanoyl-sn-glycero-3-phospho-(1'-sn-glycerol) + hexadecanoyl-CoA = 1,2-dihexadecanoyl-sn-glycero-3-phospho-(1'-sn-glycerol) + CoA [RHEA:35851]
  hexanoyl-CoA + 1-hexadecanoyl-sn-glycero-3-phosphocholine = 1-hexadecanoyl-2-hexanoyl-sn-glycero-3-phosphocholine + CoA [RHEA:37855]
  decanoyl-CoA + 1-hexadecanoyl-sn-glycero-3-phosphocholine = 1-hexadecanoyl-2-decanoyl-sn-glycero-3-phosphocholine + CoA [RHEA:37863]
  1-O-hexadecyl-sn-glycero-3-phosphocholine + hexadecanoyl-CoA = 1-O-hexadecyl-2-hexadecanoyl-sn-glycero-3-phosphocholine + CoA [RHEA:37811]
  octanoyl-CoA + 1-hexadecanoyl-sn-glycero-3-phosphocholine = 1-hexadecanoyl-2-octanoyl-sn-glycero-3-phosphocholine + CoA [RHEA:37859]
Member: phosphatidate phosphatase (EC 3.1.3.4); diacylglycerol diphosphate phosphatase (EC 3.6.1.75). Genes: PLPP4 (A0A2K6QGD5)
  a 1,2-diacyl-sn-glycero-3-phosphate + H2O = a 1,2-diacyl-sn-glycerol + phosphate [RHEA:27429]
  a 1,2-diacyl-sn-glycerol 3-diphosphate + H2O = a 1,2-diacyl-sn-glycero-3-phosphate + phosphate + H(+) [RHEA:27449]
  1-(9Z-octadecenoyl)-sn-glycero-3-phosphate + H2O = 1-(9Z-octadecenoyl)-sn-glycerol + phosphate [RHEA:39835]
  1,2-dioctanoyl-sn-glycero-3-diphosphate + H2O = 1,2-dioctanoyl-sn-glycero-3-phosphate + phosphate + H(+) [RHEA:42856]
  1,2-dioctanoyl-sn-glycero-3-phosphate + H2O = 1,2-dioctanoyl-sn-glycerol + phosphate [RHEA:42860]
Member: phosphatidate phosphatase (EC 3.1.3.4); diacylglycerol diphosphate phosphatase (EC 3.6.1.75); 2-lysophosphatidate phosphatase (EC 3.1.3.106). Genes: PLPP1 (A0A2K6QVG0)
  a 1,2-diacyl-sn-glycero-3-phosphate + H2O = a 1,2-diacyl-sn-glycerol + phosphate [RHEA:27429]
  sphing-4-enine 1-phosphate + H2O = sphing-4-enine + phosphate [RHEA:27518]
  an N-acylsphing-4-enine 1-phosphate + H2O = an N-acylsphing-4-enine + phosphate [RHEA:33743]
  N-(9Z-octadecenoyl)-ethanolamine phosphate + H2O = N-(9Z-octadecenoyl) ethanolamine + phosphate [RHEA:62160]
  N-(octanoyl)-sphing-4-enine-1-phosphate + H2O = N-octanoylsphing-4-enine + phosphate [RHEA:62040]
  a monoacyl-sn-glycero-3-phosphate + H2O = a monoacylglycerol + phosphate [RHEA:46736]
  1,2-dihexadecanoyl-sn-glycero-3-phosphate + H2O = 1,2-dihexadecanoyl-sn-glycerol + phosphate [RHEA:43236]
  1,2-di-(9Z-octadecenoyl)-sn-glycero-3-phosphate + H2O = 1,2-di-(9Z-octadecenoyl)-sn-glycerol + phosphate [RHEA:43244]
  (9Z)-octadecenoyl-sn-glycero-3-phosphate + H2O = (9Z-octadecenoyl)-glycerol + phosphate [RHEA:50884]
  1-(9Z-octadecenoyl)-sn-glycero-3-phosphate + H2O = 1-(9Z-octadecenoyl)-sn-glycerol + phosphate [RHEA:39835]
  a 1,2-diacyl-sn-glycerol 3-diphosphate + H2O = a 1,2-diacyl-sn-glycero-3-phosphate + phosphate + H(+) [RHEA:27449]
  1-hexadecanoyl-2-(9Z-octadecenoyl)-sn-glycero-3-phosphate + H2O = 1-hexadecanoyl-2-(9Z-octadecenoyl)-sn-glycerol + phosphate [RHEA:41255]
  a 1-acyl-sn-glycero-3-phosphate + H2O = a 1-acyl-sn-glycerol + phosphate [RHEA:33155]
Member: phosphatidate phosphatase (EC 3.1.3.4); diacylglycerol diphosphate phosphatase (EC 3.6.1.75). Genes: PLPP4 (A0A2K6QGD4), PLPP5 (A0A2K6RPX5)
  a 1,2-diacyl-sn-glycero-3-phosphate + H2O = a 1,2-diacyl-sn-glycerol + phosphate [RHEA:27429]
  1-(9Z-octadecenoyl)-sn-glycero-3-phosphate + H2O = 1-(9Z-octadecenoyl)-sn-glycerol + phosphate [RHEA:39835]
  a 1,2-diacyl-sn-glycerol 3-diphosphate + H2O = a 1,2-diacyl-sn-glycero-3-phosphate + phosphate + H(+) [RHEA:27449]
  1,2-dioctanoyl-sn-glycero-3-diphosphate + H2O = 1,2-dioctanoyl-sn-glycero-3-phosphate + phosphate + H(+) [RHEA:42856]
  1,2-dioctanoyl-sn-glycero-3-phosphate + H2O = 1,2-dioctanoyl-sn-glycerol + phosphate [RHEA:42860]
Member: phosphatidate phosphatase (EC 3.1.3.4); diacylglycerol diphosphate phosphatase (EC 3.6.1.75); 2-lysophosphatidate phosphatase (EC 3.1.3.106). Genes: PLPP1 (A0A2K6QVH0)
  a 1,2-diacyl-sn-glycero-3-phosphate + H2O = a 1,2-diacyl-sn-glycerol + phosphate [RHEA:27429]
  a monoacyl-sn-glycero-3-phosphate + H2O = a monoacylglycerol + phosphate [RHEA:46736]
  N-(9Z-octadecenoyl)-ethanolamine phosphate + H2O = N-(9Z-octadecenoyl) ethanolamine + phosphate [RHEA:62160]
  1,2-di-(9Z-octadecenoyl)-sn-glycero-3-phosphate + H2O = 1,2-di-(9Z-octadecenoyl)-sn-glycerol + phosphate [RHEA:43244]
  an N-acylsphing-4-enine 1-phosphate + H2O = an N-acylsphing-4-enine + phosphate [RHEA:33743]
  1,2-dihexadecanoyl-sn-glycero-3-phosphate + H2O = 1,2-dihexadecanoyl-sn-glycerol + phosphate [RHEA:43236]
  sphing-4-enine 1-phosphate + H2O = sphing-4-enine + phosphate [RHEA:27518]
  N-(octanoyl)-sphing-4-enine-1-phosphate + H2O = N-octanoylsphing-4-enine + phosphate [RHEA:62040]
  (9Z)-octadecenoyl-sn-glycero-3-phosphate + H2O = (9Z-octadecenoyl)-glycerol + phosphate [RHEA:50884]
  1-(9Z-octadecenoyl)-sn-glycero-3-phosphate + H2O = 1-(9Z-octadecenoyl)-sn-glycerol + phosphate [RHEA:39835]
  a 1,2-diacyl-sn-glycerol 3-diphosphate + H2O = a 1,2-diacyl-sn-glycero-3-phosphate + phosphate + H(+) [RHEA:27449]
  1-hexadecanoyl-2-(9Z-octadecenoyl)-sn-glycero-3-phosphate + H2O = 1-hexadecanoyl-2-(9Z-octadecenoyl)-sn-glycerol + phosphate [RHEA:41255]
  a 1-acyl-sn-glycero-3-phosphate + H2O = a 1-acyl-sn-glycerol + phosphate [RHEA:33155]
Other members. Genes: PLPP5 (A0A2K6RPY4)
